Organism: Saccharum spontaneum
Source: MapMan bin assignment (PLAZA 5.0)

Component (2):
Sspon.01G0038220-1B, Sspon.01G0038220-2D

Component (3):
Sspon.05G0027550-1B, Sspon.05G0027550-2C, Sspon.05G0027550-3D

MapMan bin: RNA processing > RNA modification > adenosine deamination > TAD2-TAD3 tRNA adenosine deaminase complex
Identifier: 16.5.1.2
Parent bin: RNA processing > RNA modification > adenosine deamination
Child terms with annotated genes: RNA processing > RNA modification > adenosine deamination > TAD2-TAD3 tRNA adenosine deaminase complex > component TAD2 (2); RNA processing > RNA modification > adenosine deamination > TAD2-TAD3 tRNA adenosine deaminase complex > component TAD3 (3)
